Vesicle trafficking > endocytic trafficking > ubiquitylated cargo adaptation > cargo deubiquitination > deubiquitinase (AMSH)
Cucumis sativus L., MapMan bin assignment (PLAZA 5.0)

Identifier: 22.4.3.2.1
Parent bin: Vesicle trafficking > endocytic trafficking > ubiquitylated cargo adaptation > cargo deubiquitination

Genes assigned to this bin (2):
- CsaV3_6G022530
- CsaV3_1G006690
